Coenzyme F420 biosynthesis in Microbacterium sorbitolivorans

Class: Cofactor biosynthesis. Proteins placed by automatic annotation (unreviewed entries).

Member: phosphoenolpyruvate guanylyltransferase (EC 2.7.7.105). Genes: cofC (DTO57_07000, A0A367Y214)
  phosphoenolpyruvate + GTP + H(+) = enolpyruvoyl-2-diphospho-5'-guanosine + diphosphate [RHEA:30519]
